# Photosynthesis > photophosphorylation > cytochrome b6/f complex > assembly > CCS cytochrome f/c6 maturation system (system II) > assembly factor (Ccs5/CcdA)

Organism: Brachypodium distachyon
Source: MapMan bin assignment (PLAZA 5.0)

Genes assigned to this bin (1):
- LOC100834559 (cytochrome c-type biogenesis ccda-like chloroplastic protein 1)

Identifier: 1.1.2.9.2.3
Parent bin: Photosynthesis > photophosphorylation > cytochrome b6/f complex > assembly > CCS cytochrome f/c6 maturation system (system II)
